Organism: Carica papaya
Source: MapMan bin assignment (PLAZA 5.0)

Genes assigned to this bin (1):
- Cpa.g.sc78.44

MapMan bin: Vesicle trafficking > post-Golgi trafficking > clathrin coated vesicle (CCV) machinery > AP-4 vacuole cargo adaptor complex > small subunit sigma (AP4S)
Identifier: 22.3.1.5.4
Parent bin: Vesicle trafficking > post-Golgi trafficking > clathrin coated vesicle (CCV) machinery > AP-4 vacuole cargo adaptor complex
